Threonine biosynthesis in Allorhizobium ampelinum S4

Genome GCF_000016285.1 (Alphaproteobacteria); 2 of 3 orthologous groups present.

- SrkA, Homoserine kinase (COG2334; EC 2.7.1.39): AVI_RS04220 (WP_015915176.1, 321 aa), AVI_RS21635 (WP_012654269.1, 974 aa)
- ThrC, Threonine synthase (COG0498; EC 4.2.3.1): AVI_RS04290 (WP_041696297.1, 465 aa)
Not found in this genome: ThrB (COG0083)
